Organism: Nocardia vermiculata. Proteins placed by automatic annotation (unreviewed entries).

Member: UDP-N-acetylglucosamine diphosphorylase (EC 2.7.7.23); glucosamine-1-phosphate N-acetyltransferase (EC 2.3.1.157). Genes: glmU (HGA08_01265, A0A846XXB3)
  N-acetyl-alpha-D-glucosamine 1-phosphate + UTP + H(+) = UDP-N-acetyl-alpha-D-glucosamine + diphosphate [RHEA:13509]
  alpha-D-glucosamine 1-phosphate + acetyl-CoA = N-acetyl-alpha-D-glucosamine 1-phosphate + CoA + H(+) [RHEA:13725]

Pathway: LPS lipid A biosynthesis (bacterial outer membrane biogenesis) in Nocardia vermiculata.
